Glutathione metabolism - Alteromonas macleodii English Channel 673
KEGG pathway amg00480
Organism: Alteromonas macleodii English Channel 673 (Prokaryotes > Bacteria > other Gammaproteobacteria > Alteromonas)
Projected from a reference pathway through KEGG orthologs, so not all of it need apply to this organism.
Class: Metabolism > Metabolism of other amino acids

Glutathione biosynthesis, glutamate => glutathione (module M00118, complete in this genome):
Step 1: L-Glutamate => gamma-L-Glutamyl-L-cysteine. ATP + L-Glutamate + L-Cysteine <=> ADP + Orthophosphate + gamma-L-Glutamyl-L-cysteine (R00894, EC 6.3.2.2). Catalysed by glutamate---cysteine ligase: AMEC673_05565.
Step 2: gamma-L-Glutamyl-L-cysteine => Glutathione. ATP + gamma-L-Glutamyl-L-cysteine + Glycine <=> ADP + Orthophosphate + Glutathione (R00497, EC 6.3.2.3). Catalysed by glutathione synthase: AMEC673_14665.

Further reactions:
  5-Oxoproline => L-Glutamate. ATP + 5-Oxoproline + 2 H2O <=> ADP + Orthophosphate + L-Glutamate (R00251, EC 3.5.2.9). Catalysed by 5-oxoprolinase (ATP-hydrolysing) subunit A: AMEC673_10970.
  NADPH + Glutathione disulfide => NADP+ + Glutathione. 2 Glutathione + NADP+ <=> Glutathione disulfide + NADPH + H+ (R00115, EC 1.8.1.7). Catalysed by glutathione reductase (NADPH): AMEC673_17190.
  Glutathione => Glutathione disulfide. Hydrogen peroxide + 2 Glutathione <=> Glutathione disulfide + 2 H2O (R00274, EC 1.11.1.9). Catalysed by glutathione peroxidase: AMEC673_09565, AMEC673_10800.
  Glutathione => Cys-Gly + L-Glutamate. Glutathione + H2O <=> Cys-Gly + L-Glutamate (R00494, EC 3.4.19.13). Catalysed by gamma-glutamyltranspeptidase / glutathione hydrolase: AMEC673_01635, AMEC673_02220, AMEC673_10780.
  Cys-Gly => Glycine + L-Cysteine. Cys-Gly + H2O <=> L-Cysteine + Glycine (R00899, EC 3.4.11.1, 3.4.11.2, 3.4.11.23). Catalysed by leucyl aminopeptidase: AMEC673_15395, AMEC673_15795; aminopeptidase N: pepN (AMEC673_09850); PepB aminopeptidase: AMEC673_17440.
  Glutathione + L-Amino acid => (5-L-Glutamyl)-L-amino acid + Cys-Gly. Glutathione + L-Amino acid <=> Cys-Gly + (5-L-Glutamyl)-L-amino acid (R01262, EC 2.3.2.2). Catalysed by gamma-glutamyltranspeptidase / glutathione hydrolase: AMEC673_01635, AMEC673_02220, AMEC673_10780.
  RX + Glutathione => R-S-Glutathione. RX + Glutathione <=> Halide + R-S-Glutathione (R03522, EC 2.5.1.18). Catalysed by glutathione S-transferase: AMEC673_00735, AMEC673_07915, AMEC673_14730, AMEC673_17865, AMEC673_19475.
  R-S-Glutathione => R-S-Cysteinylglycine + L-Glutamate. R-S-Glutathione + H2O <=> R-S-Cysteinylglycine + L-Glutamate (R03916, EC 2.3.2.2). Catalysed by gamma-glutamyltranspeptidase / glutathione hydrolase: AMEC673_01635, AMEC673_02220, AMEC673_10780.
  R-S-Cysteinylglycine => S-Substituted L-cysteine + Glycine. R-S-Cysteinylglycine + H2O <=> S-Substituted L-cysteine + Glycine (R04951, EC 3.4.11.1, 3.4.11.2, 3.4.11.23). Catalysed by leucyl aminopeptidase: AMEC673_15395, AMEC673_15795; aminopeptidase N: pepN; PepB aminopeptidase: AMEC673_17440.
  Glutathione => Glutathione disulfide. 2 Glutathione + ROOH <=> Glutathione disulfide + H2O + ROH (R12578, EC 1.11.1.27). Catalysed by glutathione-dependent peroxiredoxin: AMEC673_14605; glutaredoxin/glutathione-dependent peroxiredoxin: AMEC673_00590.
  NADP+ => NADPH. Isocitrate + NADP+ <=> 2-Oxoglutarate + CO2 + NADPH + H+ (R00267, EC 1.1.1.42). Catalysed by isocitrate dehydrogenase: AMEC673_08570.
  NADP+ => NADPH. 6-Phospho-D-gluconate + NADP+ <=> D-Ribulose 5-phosphate + CO2 + NADPH + H+ (R01528, EC 1.1.1.44). Catalysed by 6-phosphogluconate dehydrogenase: AMEC673_11495.
  NADP+ => NADPH. beta-D-Glucose 6-phosphate + NADP+ <=> D-Glucono-1,5-lactone 6-phosphate + NADPH + H+ (R02736, EC 1.1.1.363, 1.1.1.49). Catalysed by glucose-6-phosphate 1-dehydrogenase: AMEC673_11545.

Compounds on the reference map, across all species:
NADPH; NADP+; Acetyl-CoA; L-Glutamate; Glycine; Glutathione; Ascorbate; L-Ornithine; L-Cysteine; Glutathione disulfide; Putrescine; L-Amino acid; Spermidine; gamma-L-Glutamyl-L-cysteine; Spermine; RX; Cys-Gly; Cadaverine; 5-Oxoproline; Trypanothione; R-S-Glutathione; Trypanothione disulfide; Bis-gamma-glutamylcystine; (5-L-Glutamyl)-L-amino acid; Dehydroascorbate; S-Substituted L-cysteine; S-Substituted N-acetyl-L-cysteine; R-S-Cysteinylglycine; Glutathionylspermidine; Glutathionylspermine; Bis(glutathionyl)spermine; Bis(glutathionyl)spermine disulfide; Aminopropylcadaverine; Glutathionylaminopropylcadaverine; Homotrypanothione; Homotrypanothione disulfide; Tryparedoxin; Tryparedoxin disulfide

Modules complete in this genome:
  Glutathione biosynthesis, glutamate => glutathione (M00118)

Related pathways:
  Arginine biosynthesis; Alanine, aspartate and glutamate metabolism; Cysteine and methionine metabolism; Taurine and hypotaurine metabolism; Cyanoamino acid metabolism
